MapMan bin: Coenzyme metabolism > FMN/FAD biosynthesis > ribitol kinase
Species: Chenopodium quinoa
Database: MapMan bin assignment (PLAZA 5.0)
Identifier: 7.10.1
Parent bin: Coenzyme metabolism > FMN/FAD biosynthesis

Genes assigned to this bin (2):
- AUR62039995
- LOC110721090 (FGGY carbohydrate kinase domain-containing protein-like)
